Organism: Chroicocephalus maculipennis. Proteins placed by automatic annotation (unreviewed entries).

Sub-pathway: alpha-D-mannose 1-phosphate from D-fructose 6-phosphate
Step 1 of 2: mannose-6-phosphate isomerase (EC 5.3.1.8). Genes: Mpi (CHRMAC_R08910, A0A7K5NJK9)
  D-mannose 6-phosphate = D-fructose 6-phosphate [RHEA:12356]
Step 2 of 2: phosphomannomutase (EC 5.4.2.8). Genes: Pmm2 (CHRMAC_R09751, A0A7K5NGE9), Pmm1 (CHRMAC_R14085, A0A7K5NY69)
  alpha-D-mannose 1-phosphate = D-mannose 6-phosphate [RHEA:11140]

Pathway: GDP-alpha-D-mannose biosynthesis (nucleotide-sugar biosynthesis) in Chroicocephalus maculipennis.
